Pathway: Polyketide sugar unit biosynthesis - Solidesulfovibrio magneticus
KEGG pathway dma00523
Organism: Solidesulfovibrio magneticus (Prokaryotes > Bacteria > Thermodesulfobacteriota > Solidesulfovibrio)
Derived from the reference map by orthology, which does not show that the pathway is active here.
Class: Metabolism > Metabolism of terpenoids and polyketides

dTDP-L-Rha biosynthesis, Glc-1P => dTDP-L-Rha (module M00793, complete in this genome)
Step 1: D-Glucose 1-phosphate => dTDP-glucose. dTTP + D-Glucose 1-phosphate <=> Diphosphate + dTDP-glucose (R02328, EC 2.7.7.24). Catalysed by glucose-1-phosphate thymidylyltransferase: rmlA (DMR_39140).
Step 2: dTDP-glucose => dTDP-4-oxo-6-deoxy-D-glucose. dTDP-glucose <=> dTDP-4-oxo-6-deoxy-D-glucose + H2O (R06513, EC 4.2.1.46). Catalysed by dTDP-glucose 4,6-dehydratase: rmlB (DMR_28600).
Step 3: dTDP-4-oxo-6-deoxy-D-glucose <=> dTDP-4-dehydro-beta-L-rhamnose (R06514, EC 5.1.3.13). Catalysed by dTDP-4-dehydrorhamnose 3,5-epimerase: rmlC (DMR_17990).
Step 4: dTDP-4-dehydro-beta-L-rhamnose => dTDP-L-rhamnose. dTDP-L-rhamnose + NADP+ <=> dTDP-4-dehydro-beta-L-rhamnose + NADPH + H+ (R02777, EC 1.1.1.133). Catalysed by dTDP-4-dehydrorhamnose reductase: rmlD (DMR_28610).

dTDP-L-olivose biosynthesis (module M00801, partly present)
Step 1: dTDP-4-oxo-6-deoxy-D-glucose => dTDP-3,4-dioxo-2,6-dideoxy-D-glucose. dTDP-4-oxo-6-deoxy-D-glucose <=> dTDP-3,4-dioxo-2,6-dideoxy-D-glucose + H2O (R05518, EC 4.2.1.159). Catalysed by dTDP-4-dehydro-6-deoxy-alpha-D-glucopyranose 2,3-dehydratase: DMR_07580.
Step 2: dTDP-3,4-dioxo-2,6-dideoxy-D-glucose => dTDP-4-oxo-2,6-dideoxy-D-glucose. dTDP-3,4-dioxo-2,6-dideoxy-D-glucose + NADPH + H+ <=> dTDP-4-oxo-2,6-dideoxy-D-glucose + NADP+ (R05526, EC 1.1.1.384). Catalysed by dTDP-3,4-didehydro-2,6-dideoxy-alpha-D-glucose 3-reductase: DMR_07590.
Step 3: dTDP-4-oxo-2,6-dideoxy-D-glucose => dTDP-4-oxo-2,6-dideoxy-L-mannose. Reaction R08597. No gene is listed for this step.
Step 4: dTDP-4-oxo-2,6-dideoxy-L-mannose => dTDP-L-olivose. Reaction R06434. No gene is listed for this step.

Further reactions
- dTDP-3,4-dioxo-2,6-dideoxy-D-glucose => dTDP-3-amino-2,3,6-trideoxy-4-keto-D-glucose. dTDP-3,4-dioxo-2,6-dideoxy-D-glucose + L-Glutamate <=> dTDP-3-amino-2,3,6-trideoxy-4-keto-D-glucose + 2-Oxoglutarate (R06631, EC 2.6.1.-). Catalysed by dTDP-3-amino-2,3,6-trideoxy-4-keto-D-glucose/dTDP-3-amino-3,4,6-trideoxy-alpha-D-glucose/dTDP-2,6-dideoxy-D-kanosamine transaminase: DMR_07600.
- dTDP-3-oxo-4,6-dideoxy-D-glucose => dTDP-3-amino-3,4,6-trideoxy-D-glucose. dTDP-3-oxo-4,6-dideoxy-D-glucose + L-Glutamate <=> dTDP-3-amino-3,4,6-trideoxy-D-glucose + 2-Oxoglutarate (R06426, EC 2.6.1.106). Catalysed by dTDP-3-amino-2,3,6-trideoxy-4-keto-D-glucose/dTDP-3-amino-3,4,6-trideoxy-alpha-D-glucose/dTDP-2,6-dideoxy-D-kanosamine transaminase: DMR_07600.
- dTDP-3-oxo-2,6-dideoxy-D-glucose <=> dTDP-2,6-dideoxy-D-kanosamine (R08928). Catalysed by dTDP-3-amino-2,3,6-trideoxy-4-keto-D-glucose/dTDP-3-amino-3,4,6-trideoxy-alpha-D-glucose/dTDP-2,6-dideoxy-D-kanosamine transaminase: DMR_07600.

Compounds on the reference map, across all species
D-Glucose 1-phosphate; dTDP-4-dehydro-beta-L-rhamnose; dTDP-glucose; dTDP-6-deoxy-beta-L-talose; dTDP-L-rhamnose; dTDP-4-amino-4,6-dideoxy-D-glucose; dTDP-D-glucuronate; dTDP-3,4-dioxo-2,6-dideoxy-D-glucose; dTDP-D-fucose; dTDP-4-dimethylamino-4,6-dideoxy-5-C-methyl-D-allose; dTDP-4-oxo-5-C-methyl-L-rhamnose; dTDP-4-amino-4,6-dideoxy-5-C-methyl-D-allose; dTDP-4-oxo-6-deoxy-D-glucose; dTDP-3-oxo-6-deoxy-D-glucose; dTDP-3-oxo-4,6-dideoxy-D-glucose; dTDP-3-amino-3,4,6-trideoxy-D-glucose; dTDP-D-desosamine; dTDP-6-deoxy-D-allose; dTDP-3-methyl-4-oxo-2,6-dideoxy-L-allose; dTDP-L-mycarose; Maltol; dTDP-L-megosamine; dTDP-L-olivose; dTDP-L-oleandrose; dTDP-4-oxo-2,6-dideoxy-D-glucose; dTDP-3-amino-3,6-dideoxy-D-glucose; dTDP-4-oxo-6-deoxy-D-allose; dTDP-4-oxo-2,6-dideoxy-L-mannose; dTDP-4-oxo-2,6-dideoxy-D-allose; dTDP-D-mycaminose; dTDP-3-amino-2,3,6-trideoxy-4-keto-D-glucose; dTDP-5-dimethyl-L-lyxose; dTDP-3-oxo-2,6-dideoxy-D-glucose; dTDP-2,6-dideoxy-D-kanosamine; dTDP-D-angolosamine; dTDP-4-oxo-2,3,6-trideoxy-D-glucose; dTDP-4-amino-2,3,4,6-tetradeoxy-D-glucose; dTDP-D-forosamine; dTDP-3-methyl-4-oxo-2,6-dideoxy-D-glucose; dTDP-3-amino-3,6-dideoxy-alpha-D-galactopyranose; dTDP-3-dimethylamino-3,6-dideoxy-alpha-D-galactopyranose; dTDP-3-dehydro-6-deoxy-alpha-D-galactopyranose; dTDP-3-acetamido-3,6-dideoxy-alpha-D-galactopyranose; dTDP-alpha-D-fucofuranose; dTDP-3-O-methyl-4-oxo-2,6-dideoxy-L-mannose; dTDP-3-N,N-dimethylamino-2,3,6-trideoxy-4-keto-D-glucose; dTDP-3-N,N-dimethylamino-4-oxo-2,3,6-trideoxy-L-allose; dTDP-4-hydroxyamino-4,6-dideoxy-alpha-D-glucose; dTDP-4-deoxy-4-thio-alpha-D-digitoxose; dTDP-3-O-methyl-beta-L-rhamnose; dTDP-4-oxo-alpha-D-xylose; dTDP-4-oxo-2-deoxy-alpha-D-pentos-2-ene; dTDP-4-oxo-2-deoxy-beta-L-xylose; dTDP-4-amino-2,4-dideoxy-beta-L-xylose; dTDP-4-methylamino-2,4-dideoxy-beta-L-xylose; dTDP-4-ethylamino-3-O-methyl-2,4-dideoxy-L-threo-pentopyranose; dTDP-3-methyl-4-oxo-alpha-D-ribopyranose; dTDP-madurosamine

Modules complete in this genome
- dTDP-L-Rha biosynthesis, Glc-1P => dTDP-L-Rha (M00793)

Related pathways
- Novobiocin biosynthesis; Amino sugar and nucleotide sugar metabolism; Streptomycin biosynthesis
